Galactose metabolism in Simkania negevensis Z

Class: Carbohydrate metabolism. Proteins placed by automatic annotation (unreviewed entries).

Member: UDP-glucose 4-epimerase (EC 5.1.3.2). Genes: exoB (SNE_A09370, F8L7S0)
  UDP-alpha-D-glucose = UDP-alpha-D-galactose [RHEA:22168]
